Pantothenate and CoA biosynthesis - Streptomyces atratus
KEGG pathway sata00770
Organism: Streptomyces atratus (Prokaryotes > Bacteria > Actinomycetota > Streptomyces)
Derived from the reference map by orthology, which does not show that the pathway is active here.
Only part of this genome's gene assignments is listed here.
Class: Metabolism > Metabolism of cofactors and vitamins

Coenzyme A biosynthesis, pantothenate => CoA (module M00120, complete in this genome)
1. Pantothenate => D-4'-Phosphopantothenate. ATP + Pantothenate <=> ADP + D-4'-Phosphopantothenate (R03018, EC 2.7.1.33). Catalysed by type I pantothenate kinase: C5746_24935; type III pantothenate kinase: C5746_18775.
2. D-4'-Phosphopantothenate => (R)-4'-Phosphopantothenoyl-L-cysteine. CTP + D-4'-Phosphopantothenate + L-Cysteine <=> CMP + Diphosphate + (R)-4'-Phosphopantothenoyl-L-cysteine (R04231, EC 6.3.2.5). Catalysed by phosphopantothenoylcysteine decarboxylase / phosphopantothenate---cysteine ligase: coaBC (C5746_07820).
3. (R)-4'-Phosphopantothenoyl-L-cysteine => Pantetheine 4'-phosphate. (R)-4'-Phosphopantothenoyl-L-cysteine <=> Pantetheine 4'-phosphate + CO2 (R03269, EC 4.1.1.36). Catalysed by phosphopantothenoylcysteine decarboxylase / phosphopantothenate---cysteine ligase: coaBC.
4. Pantetheine 4'-phosphate <=> Dephospho-CoA. ATP + Pantetheine 4'-phosphate <=> Diphosphate + Dephospho-CoA (R03035, EC 2.7.7.3). Catalysed by pantetheine-phosphate adenylyltransferase: C5746_29710.
5. Dephospho-CoA => CoA. ATP + Dephospho-CoA <=> ADP + CoA (R00130, EC 2.7.1.24). Catalysed by dephospho-CoA kinase: C5746_10830.

Pantothenate biosynthesis, valine/L-aspartate => pantothenate (module M00119, partly present)
1. L-Valine <=> 3-Methyl-2-oxobutanoic acid. L-Valine + 2-Oxoglutarate <=> 3-Methyl-2-oxobutanoic acid + L-Glutamate (R01214, EC 2.6.1.42). Catalysed by branched-chain amino acid aminotransferase: C5746_01550, C5746_08175, C5746_29360.
2. 3-Methyl-2-oxobutanoic acid => 2-Dehydropantoate. 5,10-Methylenetetrahydrofolate + 3-Methyl-2-oxobutanoic acid + H2O <=> Tetrahydrofolate + 2-Dehydropantoate (R01226, EC 2.1.2.11). Catalysed by 3-methyl-2-oxobutanoate hydroxymethyltransferase: panB (C5746_12330).
3. 2-Dehydropantoate <=> (R)-Pantoate. Reaction R02472.
4. New starting compound: L-Aspartate => beta-Alanine. L-Aspartate <=> beta-Alanine + CO2 (R00489, EC 4.1.1.11). Catalysed by aspartate 1-decarboxylase: C5746_36695.
5. (R)-Pantoate + beta-Alanine => Pantothenate. ATP + (R)-Pantoate + beta-Alanine <=> AMP + Diphosphate + Pantothenate (R02473, EC 6.3.2.1). Catalysed by pantoate--beta-alanine ligase: C5746_18790.

Further reactions
- 3-Aminopropanal => beta-Alanine. 3-Aminopropanal + NAD+ + H2O <=> beta-Alanine + NADH + H+ (R00904, EC 1.2.1.3). Catalysed by aldehyde dehydrogenase (NAD+): C5746_07770, C5746_09165, C5746_12870, C5746_18990, C5746_25845.
- CoA + Apo-[acyl-carrier protein] => Acyl-carrier protein + Adenosine 3',5'-bisphosphate. CoA + Apo-[acyl-carrier protein] <=> Adenosine 3',5'-bisphosphate + Acyl-carrier protein (R01625, EC 2.7.8.7). Catalysed by holo-[acyl-carrier protein] synthase: C5746_25000.
- Pyruvate => (S)-2-Acetolactate. (S)-2-Acetolactate + CO2 <=> 2 Pyruvate (R00226, EC 2.2.1.6). Catalysed by acetolactate synthase I/II/III large subunit: C5746_14910, C5746_29280, C5746_35995; acetolactate synthase I/III small subunit: C5746_29285.
- (S)-2-Acetolactate => (R)-2,3-Dihydroxy-3-methylbutanoate. (R)-2,3-Dihydroxy-3-methylbutanoate + NADP+ <=> (S)-2-Acetolactate + NADPH + H+ (R04439, EC 1.1.1.86). Catalysed by ketol-acid reductoisomerase: C5746_29290.
- (R)-2,3-Dihydroxy-3-methylbutanoate => 3-Methyl-2-oxobutanoic acid. (R)-2,3-Dihydroxy-3-methylbutanoate <=> 3-Methyl-2-oxobutanoic acid + H2O (R04441, EC 4.2.1.9). Catalysed by dihydroxy-acid dehydratase: C5746_18650.
- 5,6-Dihydrouracil => 3-Ureidopropionate. 5,6-Dihydrouracil + H2O <=> 3-Ureidopropionate (R02269, EC 3.5.2.2). Catalysed by dihydropyrimidinase: hydA (C5746_34020).
- 3-Ureidopropionate => beta-Alanine. 3-Ureidopropionate + H2O <=> beta-Alanine + CO2 + Ammonia (R00905, EC 3.5.1.6). Catalysed by beta-ureidopropionase: C5746_33990; beta-ureidopropionase / N-carbamoyl-L-amino-acid hydrolase: C5746_16760.
- Pantetheine => Pantetheine 4'-phosphate. ATP + Pantetheine <=> ADP + Pantetheine 4'-phosphate (R02971, EC 2.7.1.33). Catalysed by type I pantothenate kinase: C5746_24935; type III pantothenate kinase: C5746_18775.
- N-((R)-Pantothenoyl)-L-cysteine => (R)-4'-Phosphopantothenoyl-L-cysteine. ATP + N-((R)-Pantothenoyl)-L-cysteine <=> ADP + (R)-4'-Phosphopantothenoyl-L-cysteine (R04391, EC 2.7.1.33). Catalysed by type I pantothenate kinase: C5746_24935; type III pantothenate kinase: C5746_18775.

Modules complete in this genome
- Valine/isoleucine biosynthesis, pyruvate => valine / 2-oxobutanoate => isoleucine (M00019)
- Coenzyme A biosynthesis, pantothenate => CoA (M00120)
